Phospholipid biosynthesis in Macrococcus caseolyticus JCSC5402

Genome GCF_000010585.1 (Bacilli); 5 of 8 orthologous groups present.

- PlsC, 1-acyl-sn-glycerol-3-phosphate acyltransferase (COG0204; EC 2.3.1.51): MCCL_RS06035 (WP_012656981.1, 242 aa), MCCL_RS07750 (WP_012657307.1, 198 aa)
  a 1-acyl-sn-glycero-3-phosphate + an acyl-CoA = a 1,2-diacyl-sn-glycero-3-phosphate + CoA
- CdsA, CDP-diglyceride synthetase (COG0575; EC 2.7.7.41): MCCL_RS04585 (WP_012656752.1, 261 aa)
  a 1,2-diacyl-sn-glycero-3-phosphate + CTP + H(+) = a CDP-1,2-diacyl-sn-glycerol + diphosphate
- Cls, Phosphatidylserine/phosphatidylglycerophosphate/cardiolipin synthase (COG1502; EC 2.7.8.8): MCCL_RS02260 (WP_012656324.1, 505 aa), MCCL_RS09800 (WP_015912242.1, 492 aa)
  a CDP-1,2-diacyl-sn-glycerol + L-serine = a 1,2-diacyl-sn-glycero-3-phospho-L-serine + CMP + H(+)
- PgsA, Phosphatidylglycerophosphate synthase (COG0558; EC 2.7.8.5): MCCL_RS04765 (WP_012656781.1, 193 aa)
  a CDP-1,2-diacyl-sn-glycerol + sn-glycerol 3-phosphate = a 1,2-diacyl-sn-glycero-3-phospho-(1'-sn-glycero-3'-phosphate) + CMP + H(+)
- PgpB, Membrane-associated phospholipid phosphatase (COG0671; EC 3.1.3.27): MCCL_RS05990 (WP_012656973.1, 207 aa)
  a 1,2-diacyl-sn-glycero-3-phospho-(1'-sn-glycero-3'-phosphate) + H2O = a 1,2-diacyl-sn-glycero-3-phospho-(1'-sn-glycerol) + phosphate
Not found in this genome: PlsB (COG2937), Psd (COG0688), PgpA (COG1267)
